Carbapenem biosynthesis - Thermothielavioides terrestris
KEGG pathway ttt00332
Organism: Thermothielavioides terrestris (Eukaryotes > Fungi > Ascomycetes > Sordariomycetes)
Genes are placed on KEGG's reference pathway by orthology. The organism may not use every step.
Class: Metabolism > Biosynthesis of other secondary metabolites

Reactions:
L-Glutamate => L-Glutamyl 5-phosphate. ATP + L-Glutamate <=> ADP + L-Glutamyl 5-phosphate (R00239, EC 2.7.2.11). Catalysed by glutamate 5-kinase: THITE_2118958.
L-Glutamyl 5-phosphate => L-Glutamate 5-semialdehyde. L-Glutamate 5-semialdehyde + Orthophosphate + NADP+ <=> L-Glutamyl 5-phosphate + NADPH + H+ (R03313, EC 1.2.1.41). Catalysed by glutamate-5-semialdehyde dehydrogenase: THITE_2106352.
